Organism: Zoysia japonica ssp. nagirizaki
Source: MapMan bin assignment (PLAZA 5.0)

Genes assigned to this bin (1):
- Zjn_sc00004.1.g12520.1.sm.mkhc

MapMan bin: Coenzyme metabolism > molybdenum cofactor biosynthesis > molybdenum ion insertion > bifunctional molybdopterin adenylyltransferase and molybdenumtransferase (CNX1)
Identifier: 7.1.3.1
Parent bin: Coenzyme metabolism > molybdenum cofactor biosynthesis > molybdenum ion insertion
